AGORA2 Xanthomonas massiliensis CSUR P2129: Biotin metabolism
Organism: Xanthomonas massiliensis CSUR P2129
4 reactions and 4 genes.

1. 8-amino-7-oxononanoate synthase (AOXSr), EC 2.3.1.47
   L-alanine + H+ + Pimeloyl-CoA ⇌ 8-Amino-7-oxononanoate + CO2 + CoA  (cytosol)
   Genes: BN3794_RS01500

2. biotin-[acetyl-CoA-carboxylase] ligase, irreversible (BACCLi), EC 6.2.1.11, 6.3.4.9, 6.3.4.10, 6.3.4.11, 6.3.4.15
   Biotinyl-5-AMP + Diphosphate → ATP + Biotin + H+  (cytosol)
   Genes: BN3794_RS00910

3. Holocarboxylase Synthestase (Biotin Protein Ligase) (BTNPL)
   Apocarboxylase (Lys residue) + Biotinyl-5-AMP → AMP + Holocarboxylase (biotin covalent bound to Lys residue of apoC) + H+  (cytosol)
   Genes: BN3794_RS00910

4. biotin-carboxyl-carrier-protein:carbon-dioxide ligase (ADP-forming) (BTNCLi)
   Holocarboxylase (biotin covalent bound to Lys residue of apoC) + ATP + Bicarbonate → ADP + Carboxybiotin-carboxyl-carrier protein + H+ + phosphate  (cytosol)
   Genes: BN3794_RS00340 and BN3794_RS00335 and BN3794_RS00910

Genes: BN3794_RS01500, BN3794_RS00910, BN3794_RS00340, BN3794_RS00335